Lipid metabolism > galactolipid and sulfolipid biosynthesis > UDP-sulfoquinovose:DAG sulfoquinovosyltransferase
Chara braunii, MapMan bin assignment (PLAZA 5.0)

Identifier: 5.3.7
Parent bin: Lipid metabolism > galactolipid and sulfolipid biosynthesis

Genes assigned to this bin (1):
- CBR_g3329
